# Bacterial chemotaxis - Paralcaligenes sp. KSB-10
KEGG pathway park02030
Organism: Paralcaligenes sp. KSB-10 (Prokaryotes > Bacteria > Betaproteobacteria > Paralcaligenes)
Genes are placed on KEGG's reference pathway by orthology. The organism may not use every step.
Class: Cellular Processes > Cell motility

[Interactions and regulation (reference wiring, genes placed by orthology)]
  cheA activates cheY and LSG25_05350 [cheB] by phosphorylation.
  LSG25_05350 [cheB] activates and inhibits LSG25_05335 [mcp]/LSG25_05235 [tsr]/LSG25_05245 [tsr] by demethylation.
  LSG25_05335 [mcp]/LSG25_05235 [tsr]/LSG25_05245 [tsr] activates the complex of LSG25_05365 [cheW] + cheA.
  cheY acts indirectly on the complex of fliN + fliM + fliG.
  The complex of fliN + fliM + fliG acts indirectly on the complex of motA + motB.
  LSG25_05355 [cheR] activates and inhibits LSG25_05335 [mcp]/LSG25_05235 [tsr]/LSG25_05245 [tsr] by methylation.
  cheZ inhibits cheY by dephosphorylation.
  fliN inhibits cheY by dephosphorylation.
  Serine activates LSG25_05235 [tsr]/LSG25_05245 [tsr].
  LSG25_05235 [tsr]/LSG25_05245 [tsr] activates the complex of LSG25_05365 [cheW] + cheA.

[Genes]
  LSG25_05335: methyl-accepting chemotaxis protein [K03406]
  LSG25_05235: methyl-accepting chemotaxis protein [K05874]
  LSG25_05245: methyl-accepting chemotaxis protein [K05874]
  cheA (LSG25_05370): chemotaxis protein CheA [K03407; EC 2.7.13.3]
  LSG25_05365: chemotaxis protein CheW [K03408]
  cheY (LSG25_05345): chemotaxis response regulator CheY [K03413]
  cheZ (LSG25_05340): protein phosphatase CheZ [K03414]
  LSG25_05350: chemotaxis response regulator protein-glutamate methylesterase [K03412; EC 3.1.1.61, 3.5.1.44]
  LSG25_05355: chemotaxis protein CheR [K00575; EC 2.1.1.80]
  fliG (LSG25_05175): flagellar motor switch protein FliG [K02410]
  fliM (LSG25_05205): flagellar motor switch protein FliM [K02416]
  fliN (LSG25_05210): flagellar motor switch protein FliN [K02417]
  motA (LSG25_05380): flagellar motor stator protein MotA [K02556]
  motB (LSG25_05375): flagellar motor protein MotB [K02557]
